Organism: Acer truncatum
Source: MapMan bin assignment (PLAZA 5.0)

Genes assigned to this bin (1):
- Atru.chr12.1982

MapMan bin: Protein translocation > nucleus > nucleocytoplasmic transport > cargo receptor activities > export karyopherin (XPO1)
Identifier: 23.5.1.2.9
Parent bin: Protein translocation > nucleus > nucleocytoplasmic transport > cargo receptor activities
